Predicted complex ACSS2-GMIP-IRF6-SH2B2 and others
Organism: Homo sapiens
Complex Portal accession: CPX-25160

Components:
1. SH2B2 (SH2B adapter protein 2, UniProt O14492)
2. IRF6 (Interferon regulatory factor 6, UniProt O14896)
3. SRGAP1 (SLIT-ROBO Rho GTPase-activating protein 1, UniProt Q7Z6B7)
4. ACSS2 (Acetyl-coenzyme A synthetase, cytoplasmic, UniProt Q9NR19)
5. GMIP (GEM-interacting protein, UniProt Q9P107)

hu.MAP: huMAP3_13156.1
Evidence: machine learning method evidence used in automatic assertion (ECO:0008004)